Organism: Tianweitania populi. Proteins placed by automatic annotation (unreviewed entries).

Sub-pathway: glutathione from L-cysteine and L-glutamate
Step 2 of 2: glutathione synthase (EC 6.3.2.3). Genes: gshB (GCM10016234_25730, A0A8J3GL13)
  gamma-L-glutamyl-L-cysteine + glycine + ATP = glutathione + ADP + phosphate + H(+) [RHEA:13557]

Pathway: glutathione biosynthesis (sulfur metabolism) in Tianweitania populi.
